L-histidine biosynthesis in Terribacillus aidingensis

Class: Amino-acid biosynthesis. Proteins placed by automatic annotation (unreviewed entries).

Sub-pathway: L-histidine from 5-phospho-alpha-D-ribose 1-diphosphate
Step 1 of 9: ATP phosphoribosyltransferase (EC 2.4.2.17). Genes: hisG (SAMN05421503_1551, A0A285NKW0)
  1-(5-phospho-beta-D-ribosyl)-ATP + diphosphate = 5-phospho-alpha-D-ribose 1-diphosphate + ATP [RHEA:18473]
Step 3 of 9: phosphoribosyl-AMP cyclohydrolase (EC 3.5.4.19); phosphoribosyl-ATP diphosphatase (EC 3.6.1.31). Genes: hisI (SAMN05421503_1556, A0A285NKX0)
  1-(5-phospho-beta-D-ribosyl)-5'-AMP + H2O = 1-(5-phospho-beta-D-ribosyl)-5-[(5-phospho-beta-D-ribosylamino)methylideneamino]imidazole-4-carboxamide [RHEA:20049]
  1-(5-phospho-beta-D-ribosyl)-ATP + H2O = 1-(5-phospho-beta-D-ribosyl)-5'-AMP + diphosphate + H(+) [RHEA:22828]
Step 5 of 9: imidazole glycerol-phosphate synthase (EC 4.3.2.10). Genes: hisF (SAMN05421503_1555, A0A285NLM4)
  5-[(5-phospho-1-deoxy-D-ribulos-1-ylimino)methylamino]-1-(5-phospho-beta-D-ribosyl)imidazole-4-carboxamide + L-glutamine = D-erythro-1-(imidazol-4-yl)glycerol 3-phosphate + 5-amino-1-(5-phospho-beta-D-ribosyl)imidazole-4-carboxamide + L-glutamate + H(+) [RHEA:24793]
Step 5 of 9: imidazole glycerol-phosphate synthase (EC 4.3.2.10); glutaminase (EC 3.5.1.2). Genes: hisH (SAMN05421503_1554, A0A285NQJ4)
  5-[(5-phospho-1-deoxy-D-ribulos-1-ylimino)methylamino]-1-(5-phospho-beta-D-ribosyl)imidazole-4-carboxamide + L-glutamine = D-erythro-1-(imidazol-4-yl)glycerol 3-phosphate + 5-amino-1-(5-phospho-beta-D-ribosyl)imidazole-4-carboxamide + L-glutamate + H(+) [RHEA:24793]
  L-glutamine + H2O = L-glutamate + NH4(+) [RHEA:15889]
Step 6 of 9: imidazoleglycerol-phosphate dehydratase (EC 4.2.1.19). Genes: hisB (SAMN05421503_1553, A0A285NKS8)
  D-erythro-1-(imidazol-4-yl)glycerol 3-phosphate = 3-(imidazol-4-yl)-2-oxopropyl phosphate + H2O [RHEA:11040]
Step 7 of 9: histidinol-phosphate transaminase (EC 2.6.1.9). Genes: hisC (SAMN05421503_1701, A0A285NLN2)
  L-histidinol phosphate + 2-oxoglutarate = 3-(imidazol-4-yl)-2-oxopropyl phosphate + L-glutamate [RHEA:23744]
Step 8 of 9: histidinol-phosphatase (EC 3.1.3.15). Genes: SAMN05421503_0069 (A0A285N0H0), SAMN05421503_0514 (A0A285N3Y4), SAMN05421503_1549 (A0A285NQI4), SAMN05421503_3148 (A0A285P5V4)
  L-histidinol phosphate + H2O = L-histidinol + phosphate [RHEA:14465]
Step 9 of 9: histidinol dehydrogenase (EC 1.1.1.23). Genes: hisD (SAMN05421503_1552, A0A285NKW3)
  L-histidinol + 2 NAD(+) + H2O = L-histidine + 2 NADH + 3 H(+) [RHEA:20641]

Not placed at a step:
Other members. Genes: hisZ (SAMN05421503_1550, A0A285NLL4)
